Methylerythritol phosphate pathway

Organism: Phoenix dactylifera
Source: Plant Reactome R-PDA-1119464; GO: isopentenyl diphosphate biosynthetic process, methylerythritol phosphate pathway (GO:0019288)

Inferred computationally, by protein orthology, from the curated rice pathway; names of forms and residue numbers follow that pathway's proteins.

Part of: Cofactor biosyntheses

Steps, following the curated links (steps without a link are placed after those that make their inputs):

Reaction 1: 1-deoxy-D-xylulose-5-phosphate synthase
Equation: GA3P + PYR => 1-deoxy-D-xylulose 5-phosphate + CO2
Location: plastid stroma
Enzyme or catalyst: 1-deoxy-D-xylulose-5-phosphate synthase, 1-deoxy-D-xylulose-5-phosphate synthase activity (EC 2.2.1.7)
Where:
  GA3P = D-glyceraldehyde 3-phosphate(2-)
  PYR = pyruvate
  1-deoxy-D-xylulose-5-phosphate synthase = any of Homologues of transketolase (LOC_OS05G33840.1), PDK_30s844271g002
  Homologues of transketolase (LOC_OS05G33840.1) = any of PDK_30s716791g002, PDK_30s706531g001, PDK_30s714951g001

Reaction 2: 2-C-methyl-D-erythritol-4-phosphate+NADP+->1-deoxy-D-xylulose 5-phosphate+NADPH
Equation: 1-deoxy-D-xylulose 5-phosphate + NADPH => 2-C-methyl-D-erythritol-4-phosphate + NADP+
Location: plastid stroma
Enzyme or catalyst: Homologues of 1-deoxy-D-xylulose 5-phosphate reductoisomerase (LOC_OS01G01710.1), 1-deoxy-D-xylulose-5-phosphate reductoisomerase activity (EC 1.1.1.267)
Where:
  2-C-methyl-D-erythritol-4-phosphate = 2-C-methyl-D-erythritol 4-(dihydrogen phosphate)
  Homologues of 1-deoxy-D-xylulose 5-phosphate reductoisomerase (LOC_OS01G01710.1) = any of PDK_30s949981g002, PDK_30s682051g001
Follows, from another pathway: 1-deoxy-D-xylulose-5-phosphate synthase (in Pyridoxal 5'-phosphate biosynthesis)
Followed by: step 3

Reaction 3: 2-C-methyl-D-erythritol 4-phosphate cytidylyltransferase
Equation: 2-C-methyl-D-erythritol-4-phosphate + CTP => 4-(cytidine 5'-diphospho)-2-C-methyl-D-erythritol + PPi
Location: plastid stroma
Enzyme or catalyst: PDK_30s682511g004, 2-C-methyl-D-erythritol 4-phosphate cytidylyltransferase activity (EC 2.7.7.60)
Where:
  4-(cytidine 5'-diphospho)-2-C-methyl-D-erythritol = 4-CDP-2-C-methyl-D-erythritol
Followed by: step 4

Reaction 4: 4-(cytidine 5'-diphospho)-2-C-methyl-D-erythritol kinase
Equation: 4-(cytidine 5'-diphospho)-2-C-methyl-D-erythritol + ATP => 2-phospho-4-(cytidine 5'-diphospho)-2-C-methyl-D-erythritol + ADP
Location: plastid stroma
Enzyme or catalyst: PDK_30s846091g006, 4-(cytidine 5'-diphospho)-2-C-methyl-D-erythritol kinase activity (EC 2.7.1.148)
Where:
  2-phospho-4-(cytidine 5'-diphospho)-2-C-methyl-D-erythritol = 4-CDP-2-C-methyl-D-erythritol 2-phosphate
Followed by: step 5

Reaction 5: 2-C-methyl-D-erythritol 2,4-cyclodiphosphate synthase
Equation: 2-phospho-4-(cytidine 5'-diphospho)-2-C-methyl-D-erythritol => 2-C-methyl-D-erythritol-2,4-cyclodiphosphate + cytidine 5'-monophosphate
Location: plastid stroma
Enzyme or catalyst: 2-C-methyl-D-erythritol 2,4-cyclodiphosphate synthase., 2-C-methyl-D-erythritol 2,4-cyclodiphosphate synthase activity (EC 4.6.1.12)
Where:
  2-C-methyl-D-erythritol-2,4-cyclodiphosphate = 2-C-methyl-D-erythritol 2,4-cyclic diphosphate
  2-C-methyl-D-erythritol 2,4-cyclodiphosphate synthase. = any of Homologues of 2-C-methyl-D-erythritol 2,4-cyclodiphosphate synthase (LOC_OS02G45660.1), Homologues of eukaryotic aspartyl protease domain containing protein (LOC_OS07G40260.1)
  Homologues of 2-C-methyl-D-erythritol 2,4-cyclodiphosphate synthase (LOC_OS02G45660.1) = any of PDK_30s1194411g001, PDK_30s1091821g003
  Homologues of eukaryotic aspartyl protease domain containing protein (LOC_OS07G40260.1) = any of PDK_30s771821g001, PDK_30s1075781g002
Followed by: step 6

Reaction 6: 1-hydroxy-2-methyl-2-(E)-butenyl 4-diphosphate+H2O+a protein disulfide->2-C-methyl-D-erythritol-2,4-cyclodiphosphate+a protein dithiol
Equation: 2-C-methyl-D-erythritol-2,4-cyclodiphosphate + a protein dithiol => 1-hydroxy-2-methyl-2-(E)-butenyl 4-diphosphate + a protein disulfide + H2O
Location: plastid stroma
Enzyme or catalyst: PDK_30s1049951g008, oxidoreductase activity, acting on CH or CH2 groups, disulfide as acceptor (EC 1.17.4)
Where:
  a protein dithiol = protein dithiol
  1-hydroxy-2-methyl-2-(E)-butenyl 4-diphosphate = (2E)-4-hydroxy-3-methylbut-2-en-1-yl diphosphate
  a protein disulfide = protein disulfide

Reaction 7: 1-hydroxy-2-methyl-2-(E)-butenyl 4-diphosphate+NAD(P)H+H+->delta3-isopentenyl-PP+NAD(P)++H2O
Equation: 1-hydroxy-2-methyl-2-(E)-butenyl 4-diphosphate + NAD(P)H + H+ => IPPP + H2O + NAD(P)+
Location: plastid stroma
Enzyme or catalyst: Homologues of 4-hydroxy-3-methylbut-2-enyl diphosphate reductase (LOC_OS03G52170.1), 4-hydroxy-3-methylbut-2-enyl diphosphate reductase activity (EC 1.17.7.4)
Where:
  NAD(P)H = any of NADH, NADPH
  IPPP = isopentenyl diphosphate(3-)
  NAD(P)+ = any of NAD+, NADP+
  Homologues of 4-hydroxy-3-methylbut-2-enyl diphosphate reductase (LOC_OS03G52170.1) = any of PDK_30s785841g001, PDK_30s729931g001
Followed by: step 8
Leads on, in another pathway, to: isopentenyl-diphosphate delta-isomerase (in Mevalonate pathway)

Reaction 8: Isopentenyl-diphosphate delta-isomerase
Equation: IPPP => DMAPP
Location: plastid stroma
Where:
  DMAPP = prenyl diphosphate
Follows, from another pathway: diphosphomevalonate decarboxylase (in Mevalonate pathway)

Reaction 9: 1-hydroxy-2-methyl-2-(E)-butenyl 4-diphosphate+NAD(P)H+H+->dimethylallyl-PP+NAD(P)++H2O
Equation: 1-hydroxy-2-methyl-2-(E)-butenyl 4-diphosphate + NAD(P)H + H+ => DMAPP + NAD(P)+ + H2O
Location: plastid stroma
Enzyme or catalyst: Homologues of 4-hydroxy-3-methylbut-2-enyl diphosphate reductase (LOC_OS03G52170.1), 4-hydroxy-3-methylbut-2-enyl diphosphate reductase activity (EC 1.17.7.4)

Genes (15): PDK_30s1049951g008, PDK_30s1075781g002, PDK_30s1091821g003, PDK_30s1194411g001, PDK_30s682051g001, PDK_30s682511g004, PDK_30s706531g001, PDK_30s714951g001, PDK_30s716791g002, PDK_30s729931g001, PDK_30s771821g001, PDK_30s785841g001, PDK_30s844271g002, PDK_30s846091g006, PDK_30s949981g002